Organism: Sulfitobacter noctilucicola. Proteins placed by automatic annotation (unreviewed entries).

Other members. Genes: lspA (GGR93_003726, A0A7W6MBB7), lspA (GGR93_000056, A0A7W6Q1Q7)

Pathway: lipoprotein biosynthesis (signal peptide cleavage) (protein modification) in Sulfitobacter noctilucicola.
